Organism: Blastopirellula marina. Proteins placed by automatic annotation (unreviewed entries).

Sub-pathway: dUMP from dCTP
Step 1 of 1: dCTP deaminase (dUMP-forming) (EC 3.5.4.30). Genes: dcd (C5Y96_17575, A0A2S8F5A8), dcd (C5Y83_27210, A0A2S8FC45)
  dCTP + 2 H2O = dUMP + NH4(+) + diphosphate [RHEA:19205]

Pathway: dUMP biosynthesis (pyrimidine metabolism) in Blastopirellula marina.
